Organism: Allosediminivita pacifica. Proteins placed by automatic annotation (unreviewed entries).

Sub-pathway: heme O from protoheme
Step 1 of 1: heme o synthase (EC 2.5.1.141). Genes: ctaB (C8N44_10142, A0A2T6B9M3)
  heme b + (2E,6E)-farnesyl diphosphate + H2O = Fe(II)-heme o + diphosphate [RHEA:28070]

Pathway: heme O biosynthesis (porphyrin-containing compound metabolism) in Allosediminivita pacifica.
